Pathway: Nucleotide excision repair - Cruoricaptor ignavus
KEGG pathway civ03420
Organism: Cruoricaptor ignavus (Prokaryotes > Bacteria > Bacteroidota > Cruoricaptor)
Projected from a reference pathway through KEGG orthologs, so not all of it need apply to this organism.
Only part of this genome's gene assignments is listed here.
Class: Genetic Information Processing > Replication and repair

Genes
* ligA (IMZ16_02735): NAD-dependent DNA ligase LigA [K01972; EC 6.5.1.2]
* polA (IMZ16_03675): DNA polymerase I [K02335; EC 2.7.7.7]
* IMZ16_03695: UvrD-helicase domain-containing protein [K03657; EC 5.6.2.4]
* uvrA (IMZ16_01215): excinuclease ABC subunit A [K03701]
* uvrA (IMZ16_01775): excinuclease ABC subunit A [K03701]
* uvrB (IMZ16_06550): excinuclease ABC subunit B [K03702]
* uvrC (IMZ16_09220): excinuclease ABC subunit C [K03703]
* mfd (IMZ16_07410): transcription-repair coupling factor [K03723; EC 5.6.2.4]
